# RNA processing > organelle machinery > RNA modification > C-to-U RNA editing > PPR-type RNA editing factor activities > RNA editing factor (MEF1)

Organism: Cardamine hirsuta
Source: MapMan bin assignment (PLAZA 5.0)

Genes assigned to this bin (1):
- CARHR265620

Identifier: 16.11.3.3.4.3
Parent bin: RNA processing > organelle machinery > RNA modification > C-to-U RNA editing > PPR-type RNA editing factor activities
